L-lysine degradation via saccharopine pathway in Puccinia striiformis f. sp. tritici PST-78

Class: Amino-acid degradation. Proteins placed by automatic annotation (unreviewed entries).

Other members. Genes: PSTG_11907 (A0A0L0V6T4), PSTG_10391 (A0A0L0VAM5)
